VAMP2: predicted functional interactions
Reactome functional interaction network. Organism: Homo sapiens.

- VAMP2 has a predicted functional interaction (classifier score) with NAPA (0.96), NAPG (0.92), NSF (0.96), SEC22B (0.91), SNAP29 (0.93), SNCA (0.91), STX11 (0.91), STX12 (0.95), STX19 (0.91), STX1B (0.98), STX2 (0.93), STX3 (0.97), STX6 (0.94), STX7 (0.95), STX8 (0.91), SYT2 (0.89), VAMP1 (0.93), VAMP3 (0.94), VAMP8 (0.94).